2736605.3 (emmamglass/ProbioticsAndWomensHealth): Glycerophospholipid metabolism
Organism: Microbacterium tenebrionis
12 reactions and 14 genes.
The model file names no subsystems; reactions are grouped by the subsystem or pathway that their identifiers have in BiGG, VMH, KEGG or MetaCyc, so a group may be only a fragment of its pathway.
The model names genes by KEGG entries, such as mip:AXH82_14720. These are probably homologs, not this organism's own genes.

1. Glycerophosphodiester phosphodiesterase (Glycerophosphoethanolamine) (rxn29959_c), EC 3.1.4.2, 3.1.4.46
   Glycerophosphoethanolamine + H2O → Aminoethanol + H+ + Glycerol-3-phosphate  (cytosol)
   Genes: mip:AXH82_14720 or xyl:ET495_11300 or moy:CVS54_01051

2. RXN-6841 (rxn28327_c), EC 1.1.5.3, 1.1.99.5
   Glycerol-3-phosphate + FAD ⇌ Glycerone-phosphate + FADH2  (cytosol)
   Genes: clb:Clo1100_2356 or mfol:DXT68_07570 or agy:ATC03_16245 or mvd:AWU67_08410

3. 1.1.1.8-RXN (rxn37873_c), EC 1.1.1.94
   NAD + Glycerol-3-phosphate ⇌ NADH + H+ + Glycerone-phosphate  (cytosol)
   Genes: mim:AKG07_02965

4. Glycerol-3-Phosphate Dehydrogenase (Nad(P)+)-(Nadp) (rxn31786_c), EC 1.1.1.94
   NADP + Glycerol-3-phosphate ⇌ NADPH + H+ + Glycerone-phosphate  (cytosol)
   Genes: mim:AKG07_02965

5. CDPdiacylglycerol:sn-glycerol-3-phosphate 3-phosphatidyltransferase (rxn06045_c), EC 2.7.8.5
   CDP-diacylglycerol + Glycerol-3-phosphate ⇌ Phosphatidylglycerophosphate + CMP + H+  (cytosol)
   Genes: mip:AXH82_13575

6. CTP:sn-glycerol-3-phosphate cytidylyltransferase (rxn00621_c), EC 2.7.7.39
   CTP + Glycerol-3-phosphate ⇌ CDPglycerol + PPi  (cytosol)

7. Sn-Glycero-3-Phosphocholine Glycerophosphohydrolase (rxn33398_c), EC 3.1.4.2, 3.1.4.46
   Glycerophosphocholine + H2O → Choline + H+ + Glycerol-3-phosphate  (cytosol)
   Genes: mip:AXH82_14720 or xyl:ET495_11300 or moy:CVS54_01051

8. S-adenosylmethionine:diacylglycerylhomoserine N-methyltransferase (diacylglyceryl-N,N,N-trimethylhomoserine-forming) (rxn15943_c)
   DGHS + 3 S-Adenosyl-L-methionine ⇌ DGTS + 3 S-Adenosyl-homocysteine + 3 H+  (cytosol)
   Genes: bmed:GYM46_08840

9. cardiolipin synthase (rxn07267_c), EC 2.7.8.-
   2 Phosphatidylglycerol ⇌ Cardiolipin + Glycerol  (cytosol)
   Genes: mix:AB663_001377

10. CTP:phosphatidate cytidyltransferase (rxn06043_c), EC 2.7.7.41
   CTP + 1,2-diacyl-sn-glycerol 3-phosphate ⇌ PPi + CDP-diacylglycerol  (cytosol)
   Genes: mip:AXH82_14285

11. Geranylgeranyl Diphosphate:Sn-3-O-(Geranylgeranyl)Glycerol 1-Phosphate Geranylgeranyltransferase (rxn03114_c), EC 2.5.1.42
   sn-3-O-(Geranylgeranyl)glycerol 1-phosphate + Geranylgeranyl diphosphate → 2,3-Bis-O-(geranylgeranyl)glycerol 1-phosphate + PPi + H+  (cytosol)
   Genes: sali:L593_14740

12. Phsophatidyl-L-serine carboxy-lyase (rxn06090_c), EC 4.1.1.65
   ps_BS + H+ ⇌ Phosphatidylethanolamine + CO2  (cytosol)
   Genes: lwl:FHG68_12300